Organism: Leucothrix arctica. Proteins placed by automatic annotation (unreviewed entries).

Sub-pathway: iminoaspartate from L-aspartate (oxidase route)
Step 1 of 1: L-aspartate oxidase (EC 1.4.3.16). Genes: DKT75_02050 (A0A317CK76)
  L-aspartate + O2 = iminosuccinate + H2O2 [RHEA:25876]

Sub-pathway: nicotinate D-ribonucleotide from quinolinate
Step 1 of 1: nicotinate-nucleotide diphosphorylase (carboxylating) (EC 2.4.2.19). Genes: nadC (DKT75_10155, A0A317CD71)
  nicotinate beta-D-ribonucleotide + CO2 + diphosphate = quinolinate + 5-phospho-alpha-D-ribose 1-diphosphate + 2 H(+) [RHEA:12733]

Sub-pathway: deamido-NAD(+) from nicotinate D-ribonucleotide
Step 1 of 1: nicotinate-nucleotide adenylyltransferase (EC 2.7.7.18). Genes: nadD (DKT75_13230, A0A317CAY5)
  nicotinate beta-D-ribonucleotide + ATP + H(+) = deamido-NAD(+) + diphosphate [RHEA:22860]

Sub-pathway: NAD(+) from deamido-NAD(+) (ammonia route)
Step 1 of 1: NAD(+) synthase (EC 6.3.1.5). Genes: nadE (DKT75_13695, A0A317CCB2)
  deamido-NAD(+) + NH4(+) + ATP = AMP + diphosphate + NAD(+) + H(+) [RHEA:21188]

Not placed at a step:
Other members. Genes: DKT75_14935 (A0A317C7Z1)

Pathway: NAD(+) biosynthesis (cofactor biosynthesis) in Leucothrix arctica.
